# Ankmy2
Organism: Rattus norvegicus (translated from human by orthology)
Evidence: text mining, prediction, high-throughput screens or automatic expansion of pathway diagrams; not curated as such by hand
Identifier: A0A0G2K8N6

Text-mined or predicted regulation:
- Transcription factors without a cited paper, each regulates transcription of Ankmy2: Egr1, Ets1, Foxa1, Hnf4a, Runx1 [PAZAR, DoRothEA confidence D]; Ep300, Tfap2a, Tfap2c [ENCODE-proximal]